MapMan bin: Cell wall organisation > pectin > xylogalacturonan > biosynthesis > xylogalacturonan xylosyltransferase
Species: Actinidia chinensis
Database: MapMan bin assignment (PLAZA 5.0)
Identifier: 21.3.4.1.1
Parent bin: Cell wall organisation > pectin > xylogalacturonan > biosynthesis

Genes assigned to this bin (6):
- Actinidia11314
- Actinidia12349
- Actinidia13224
- Actinidia22332
- Actinidia39862
- Actinidia39863
